Organism: Xanthobacter versatilis. Proteins placed by automatic annotation (unreviewed entries).

Sub-pathway: isocitrate from oxaloacetate
Step 1 of 2: citrate synthase (unknown stereospecificity) (EC 2.3.3.16); citrate (Si)-synthase (EC 2.3.3.1). Genes: Xaut_4425 (A7INQ2)
  oxaloacetate + acetyl-CoA + H2O = citrate + CoA + H(+) [RHEA:16845]
Step 2 of 2: aconitate hydratase (EC 4.2.1.3); 2-methylisocitrate dehydratase (EC 4.2.1.99). Genes: Xaut_3852 (A7IM33)
  citrate = D-threo-isocitrate [RHEA:10336]
  (2S,3R)-3-hydroxybutane-1,2,3-tricarboxylate = 2-methyl-cis-aconitate + H2O [RHEA:17941]

Sub-pathway: succinate from succinyl-CoA (ligase route)
Step 1 of 1: succinate--CoA ligase (ADP-forming) (EC 6.2.1.5); succinate--CoA ligase (GDP-forming) (EC 6.2.1.4). Genes: sucD (Xaut_0155, A7IBM1)
  succinate + ATP + CoA = succinyl-CoA + ADP + phosphate [RHEA:17661]
  GTP + succinate + CoA = succinyl-CoA + GDP + phosphate [RHEA:22120]
Step 1 of 1: succinate--CoA ligase (ADP-forming) (EC 6.2.1.5); succinate--CoA ligase (GDP-forming) (EC 6.2.1.4); malate--CoA ligase (EC 6.2.1.9). Genes: sucC (Xaut_0154, A7IBM0), sucC (Xaut_0490, A7ICK5)
  succinate + ATP + CoA = succinyl-CoA + ADP + phosphate [RHEA:17661]
  GTP + succinate + CoA = succinyl-CoA + GDP + phosphate [RHEA:22120]
  (S)-malate + ATP + CoA = (S)-malyl-CoA + ADP + phosphate [RHEA:26193]

Sub-pathway: fumarate from succinate (eukaryal route)
Step 1 of 1: succinate dehydrogenase (EC 1.3.5.1). Genes: Xaut_1965 (A7IGR6)
  a quinone + succinate = fumarate + a quinol [RHEA:40523]

Sub-pathway: (S)-malate from fumarate
Step 1 of 1: fumarate hydratase (EC 4.2.1.2). Genes: fumC (Xaut_1667, A7IFW9)
  (S)-malate = fumarate + H2O [RHEA:12460]

Not placed at a step:
Other members. Genes: Xaut_1966 (A7IGR7)

Pathway: tricarboxylic acid cycle (carbohydrate metabolism) in Xanthobacter versatilis.
